S-adenosyl-L-methionine biosynthesis in Desulfuromonas acetoxidans DSM 684

Class: Amino-acid biosynthesis. Proteins placed by automatic annotation (unreviewed entries).

Sub-pathway: S-adenosyl-L-methionine from L-methionine
Step 1 of 1: methionine adenosyltransferase (EC 2.5.1.6). Genes: metK (Dace_1962, Q1K320)
  L-methionine + ATP + H2O = S-adenosyl-L-methionine + phosphate + diphosphate [RHEA:21080]
